Ubiquinone biosynthesis in Basilea psittacipulmonis DSM 24701

Genome GCF_000743945.1 (Betaproteobacteria); 8 of 9 orthologous groups present.

- UbiC, Chorismate lyase (COG3161; EC 4.1.3.40): IX83_RS08515 (WP_051919072.1, 167 aa)
  chorismate = 4-hydroxybenzoate + pyruvate
- UbiA, 4-hydroxybenzoate polyprenyltransferase (COG0382; EC 2.5.1.39): IX83_RS08370 (WP_038501889.1, 312 aa)
  an all-trans-polyprenyl diphosphate + 4-hydroxybenzoate = a 4-hydroxy-3-(all-trans-polyprenyl)benzoate + diphosphate
- UbiD, 3-polyprenyl-4-hydroxybenzoate decarboxylase catalytic subunit (COG0043; EC 4.1.1.98): IX83_RS01725 (WP_038498482.1, 508 aa)
  a 4-hydroxy-3-(all-trans-polyprenyl)benzoate + H(+) = a 2-(all-trans-polyprenyl)phenol + CO2
- UbiX, 3-polyprenyl-4-hydroxybenzoate decarboxylase partner subunit (COG0163; EC 2.5.1.129): IX83_RS00860 (WP_038498093.1, 190 aa)
  dimethylallyl phosphate + FMNH2 = prenylated FMNH2 + phosphate
- UbiH, 2-polyprenyl-6-methoxyphenol hydroxylase (COG0654; EC 1.14.13.240): IX83_RS01120 (WP_038498206.1, 397 aa), IX83_RS06670 (WP_038500590.1, 389 aa)
  a 2-(all-trans-polyprenyl)phenol + NADPH + O2 + H(+) = a 3-(all-trans-polyprenyl)benzene-1,2-diol + NADP(+) + H2O
- AarF, Probable protein kinase of UbiI (COG0661): IX83_RS01255 (WP_038498263.1, 514 aa)
- UbiG, 2-polyprenyl-6-hydroxyphenol methylase (COG2227; EC 2.1.1.222): IX83_RS05785 (WP_038501664.1, 236 aa)
  a 3-(all-trans-polyprenyl)benzene-1,2-diol + S-adenosyl-L-methionine = a 2-methoxy-6-(all-trans-polyprenyl)phenol + S-adenosyl-L-homocysteine + H(+)
- COQ7, Demethoxyubiquinone hydroxylase (COG2941; EC 1.14.99.60): IX83_RS03205 (WP_038501461.1, 218 aa)
  a 5-methoxy-2-methyl-3-(all-trans-polyprenyl)benzene-1,4-diol + AH2 + O2 = a 3-demethylubiquinol + A + H2O
Not found in this genome: COQ4 (COG5031)
